Clusters of the STRING functional association network
Organism: Pseudosulfitobacter pseudonitzschiae
Each line gives the genes, then the name.

SHG30338.1, SHG30370.1, SHG30393.1, SHG30421.1, SHG30503.1, SHG30541.1 -> Mixed, incl. TAT (twin-arginine translocation) pathway signal sequence, and Helix_turn_helix multiple antibiotic resistance protein
ecfG, SHE54807.1, tfoX1, SHE56552.1, SHE56582.1, SHE56609.1, SHE62858.1, SHE62945.1, phrA, ufaA1, csgA, phrB, SHE94756.1, SHE94792.1, SHE94829.1, SHE97451.1, SHE97476.1, SHE97510.1, rimO, sigK, SHF01355.1, SHF01390.1, SHF01454.1, SHF01484.1, SHF31392.1, SHF37652.1, SHF37678.1, SHF37706.1, SHF37733.1, SHF37792.1, SHF48021.1, nikA-2, pip, chrR, rpoE, SHF58281.1, SHF58303.1, SHF58333.1, SHF58359.1, fabG-12, msrP, msrQ, SHF66525.1, SHF66548.1, SHF66574.1, SHF66602.1, pbuE, SHF66678.1, SHF66703.1, SHF66731.1, SHF66755.1, SHF66777.1, SHF66801.1, SHF66828.1, bioH, SHG21773.1, SHG21797.1, SHG30308.1 -> Mostly uncharacterized, incl. Sigma factor activity, and Alpha/Beta hydrolase fold
ecfG, SHE54807.1, phrA, ufaA1, csgA, phrB, SHE94756.1, SHE94792.1, SHE94829.1, SHE97451.1, SHE97476.1, SHE97510.1, rimO, sigK, SHF01355.1, SHF01390.1, SHF01454.1, SHF01484.1, SHF31392.1, SHF37652.1, SHF37678.1, SHF37706.1, SHF37733.1, SHF37792.1, chrR, rpoE, SHF58281.1, SHF58303.1, SHF58333.1, SHF58359.1, fabG-12, msrP, msrQ, SHF66525.1, SHF66548.1, SHF66574.1, SHF66602.1, pbuE, SHF66678.1, SHF66703.1, SHF66731.1, SHF66755.1, SHF66777.1, SHF66801.1, SHF66828.1, bioH, SHG21773.1, SHG21797.1, SHG30308.1 -> Mostly uncharacterized, incl. Sigma factor activity, and DoxX
ecfG, SHE54807.1, phrA, ufaA1, csgA, phrB, SHE94756.1, SHE94792.1, SHE94829.1, SHE97451.1, SHE97476.1, SHE97510.1, rimO, sigK, SHF01355.1, SHF01390.1, SHF01454.1, SHF01484.1, SHF31392.1, SHF37652.1, SHF37678.1, SHF37706.1, SHF37733.1, SHF37792.1, chrR, rpoE, SHF58281.1, SHF58303.1, SHF58333.1, SHF58359.1, fabG-12, SHG21773.1, SHG21797.1, SHG30308.1 -> Mixed, incl. Sigma factor activity, and Anti-sigma-K factor rskA
ecfG, SHE54807.1, phrA, ufaA1, csgA, phrB, SHE94756.1, SHE94792.1, SHE94829.1, sigK, SHF01355.1, SHF01390.1, SHF01454.1, SHF01484.1, SHF37652.1, SHF37678.1, SHF37706.1, SHF37733.1, SHF37792.1, chrR, rpoE, SHF58281.1, SHF58303.1, SHF58333.1, SHF58359.1, fabG-12, SHG30308.1 -> Mixed, incl. Sigma factor activity, and Anti-sigma-K factor rskA
phrA, ufaA1, csgA, phrB, SHE94756.1, SHE94792.1, SHE94829.1, sigK, SHF01355.1, SHF01390.1, SHF01454.1, SHF01484.1, chrR, rpoE, SHF58281.1, SHF58303.1, SHF58333.1, SHF58359.1, fabG-12 -> Mixed, incl. Sigma-70 region 2 , and Anti-sigma-K factor rskA
phrA, ufaA1, csgA, phrB, chrR, rpoE, SHF58281.1, SHF58303.1, SHF58333.1, SHF58359.1, fabG-12 -> Mixed, incl. Cryptochrome/DNA photolyase, FAD-binding domain-like superfamily, and Amine oxidase
ufaA1, SHF58281.1, SHF58303.1, SHF58333.1, SHF58359.1, fabG-12 -> Mixed, incl. Amine oxidase, and MFS/sugar transport protein
rsmA, pdxA, surA, lptD, SHE61437.1, SHE61478.1, pepA, SHE61554.1, SHF47205.1, SHF47238.1, lptB-3, yvyD, ptsN -> Mixed, incl. Lipopolysaccharide transport, and Permease LptG/LptF-related
sigK, SHF01355.1, SHF01390.1, SHF01454.1, SHF01484.1 -> Mixed, incl. DoxX, and FAS1 domain
rsmA, pdxA, surA, lptD, SHE61437.1, SHE61478.1 -> Mixed, incl. Permease LptG/LptF-related, and Cobalt ion binding
SHF37652.1, SHF37678.1, SHF37706.1, SHF37733.1, SHF37792.1 -> Mixed, incl. Cell Wall Hydrolase, and STAS domain superfamily
SHE97451.1, SHE97476.1, SHE97510.1, rimO, SHF31392.1 -> Mixed, incl. TRAM domain, and Protein carboxylation
msrP, msrQ, SHF66525.1, SHF66548.1, SHF66574.1, SHF66602.1, pbuE, SHF66678.1, SHF66703.1, SHF66731.1, SHF66755.1, SHF66777.1, SHF66801.1, SHF66828.1, bioH -> Mixed, incl. Protein repair, and Alpha/beta hydrolase fold-1
SHF66755.1, SHF66777.1, SHF66801.1, SHF66828.1, bioH -> Mixed, incl. Serine aminopeptidase, S33, and Hedgehog signalling/DD-peptidase zinc-binding domain superfamily
msrP, msrQ, SHF66525.1, SHF66548.1, SHF66574.1, SHF66602.1 -> Mixed, incl. Protein repair, and DoxX
tfoX1, SHE56552.1, SHE56582.1, SHE56609.1, SHF48021.1, nikA-2, pip -> Mixed, incl. Peptidase S33, and tRNA-specific adenosine deaminase activity
SHE49388.1, SHE55043.1, SHE66634.1, SHE66667.1, SHE66700.1, SHE66738.1, SHE66771.1, SHE66802.1, SHE66835.1, SHE66869.1, SHE95637.1, SHE95675.1, SHF18724.1, SHF19519.1, mltB-2, yfhM, pbpF, SHF54408.1, SHF54459.1, SHF56561.1, bcr-2, SHF72949.1, SHG31247.1, SHG31273.1, SHG31303.1, SHG31336.1 -> Mostly uncharacterized, incl. Forkhead associated domain, and RNA-directed DNA polymerase activity
SHE66634.1, SHE66667.1, SHE66700.1, SHE66738.1, SHE66771.1, SHE66802.1, SHE66835.1, SHE66869.1, SHE95637.1, SHE95675.1, SHG31247.1, SHG31273.1, SHG31303.1, SHG31336.1 -> Mixed, incl. Forkhead associated domain, and RNA-directed DNA polymerase activity
SHE66634.1, SHE66667.1, SHE66700.1, SHE66738.1, SHE66771.1, SHE66802.1, SHE66835.1 -> Mixed, incl. Forkhead associated domain, and Sigma factor PP2C-like phosphatases
SHE95637.1, SHE95675.1, SHG31247.1, SHG31273.1, SHG31303.1, SHG31336.1 -> Mixed, incl. RNA-directed DNA polymerase activity, and NAD catabolic process
SHE49388.1, SHE55043.1, yfhM, pbpF, SHF54408.1, SHF54459.1, bcr-2, SHF72949.1 -> Mixed, incl. Magnesium chelatase activity, and Regulation of peptidase activity
SHF36754.1, SHF36782.1, SHF36814.1, SHF36842.1, SHF36866.1, SHF36887.1, SHF36910.1, SHF36929.1, SHF36950.1, SHF36974.1 -> Mixed, incl. Protein of unknown function DUF2927, and Prokaryotic cytochrome b561
SHF36754.1, SHF36842.1, SHF36910.1, SHF36929.1, SHF36950.1 -> Mixed, incl. Protein of unknown function DUF2927, and Band 7/SPFH domain superfamily
SHF47205.1, SHF47238.1, lptB-3, yvyD, ptsN -> Lipopolysaccharide transport, and Ribosomal small subunit binding
lrp, SHE44221.1, SHE44268.1, SHE55477.1, yedI, SHE56871.1, hflK, SHE56929.1, SHE58991.1, nagZ, anmK, SHE61760.1, SHE61801.1, SHE61842.1, SHE61881.1, yliI, SHE68247.1, SHE89539.1, nylB, SHE93339.1, SHF00365.1, kce-2, SHF00487.1, SHF20598.1, SHF20629.1, SHF20694.1, estB-2, SHF32640.1, nylB-3, SHF32706.1, pth, ybjJ, SHF16916.1, SHF16953.1, SHF49507.1, yfdC, SHF68495.1, glyQ, SHF68571.1, SHF68598.1, glyS, ppdK, sleB -> Mostly uncharacterized, incl. Beta-lactamase-related, and glycyl-tRNA aminoacylation
lrp, SHE44221.1, SHE44268.1, SHE55477.1, yedI, SHE56871.1, hflK, SHE56929.1, SHE58991.1, SHE61760.1, SHE61801.1, SHE61842.1, SHE61881.1, yliI, SHE68247.1, SHF00365.1, kce-2, SHF00487.1, SHF20598.1, SHF20629.1, SHF20694.1, SHF16916.1, SHF16953.1, SHF49507.1, yfdC, SHF68495.1, glyQ, SHF68571.1, SHF68598.1, glyS, ppdK, sleB -> Mostly uncharacterized, incl. glycyl-tRNA aminoacylation, and Cell Wall Hydrolase
lrp, SHE44221.1, SHE44268.1, SHE55477.1, yedI, SHE58991.1, SHE61760.1, SHE61801.1, SHE61842.1, SHE61881.1, yliI, SHE68247.1, SHF16916.1, SHF16953.1, SHF49507.1, yfdC, SHF68495.1, glyQ, SHF68571.1, SHF68598.1, glyS, ppdK, sleB -> Mostly uncharacterized, incl. glycyl-tRNA aminoacylation, and Cell Wall Hydrolase
SHE58991.1, SHE61760.1, SHE61801.1, SHE61842.1, SHE61881.1, SHF49507.1, yfdC, SHF68495.1, glyQ, SHF68571.1, SHF68598.1, glyS, ppdK, sleB -> Mixed, incl. glycyl-tRNA aminoacylation, and Cell Wall Hydrolase
SHE58991.1, SHE61760.1, SHE61801.1, SHE61842.1, SHE61881.1, SHF49507.1, yfdC -> Mixed, incl. Response to antibiotic, and Purine metabolism
glyQ, SHF68571.1, SHF68598.1, glyS, ppdK -> glycyl-tRNA aminoacylation, and PEP-utilising enzyme, C-terminal
lrp, SHE44221.1, SHE44268.1, yedI, yliI -> Mixed, incl. Oxidoreductase activity, acting on the CH-OH group of donors, quinone or similar compound as acceptor, and Molecular adaptor activity
SHE56871.1, hflK, SHE56929.1, SHF20598.1, SHF20629.1, SHF20694.1 -> Mixed, incl. Stomatin/HflK family, and Transmembrane protein TauE-like
nagZ, anmK, SHE89539.1, nylB, SHE93339.1, estB-2, SHF32640.1, nylB-3, SHF32706.1, pth, ybjJ -> Mixed, incl. Beta-lactamase-related, and Peptidoglycan turnover
nagZ, anmK, SHE89539.1, nylB, SHE93339.1, estB-2 -> Beta-lactamase-related, and Peptidoglycan turnover
SHE54876.1, tamA, tamB, SHF75344.1, SHF79780.1, SHF97703.1 -> Mixed, incl. Protein insertion into membrane, and Glycine zipper
SHF32640.1, nylB-3, SHF32706.1, pth, ybjJ -> Mixed, incl. Beta-lactamase-related, and Carboxylic ester hydrolase activity
lrp-2, SHE41624.1, SHE41665.1, SHE41710.1, SHE41750.1, dehH1, dapE, SHE57653.1, egtC, SHE70098.1, lrp-4, emrE, eamB, lrp-5, lrp-6, SHF51933.1, SHF51997.1, lrp-9, nemA, SHF68818.1, SHF68844.1, asnC, lrp-10, SHF68954.1, SHF95771.1, SHF95790.1, SHG14641.1, acdS, lrp-11 -> Mixed, incl. Transcription regulator AsnC-like, and Enzyme binding
lrp-2, SHE41624.1, SHE41665.1, SHE41710.1, SHE41750.1, eamB, lrp-5, lrp-6, lrp-9, nemA, SHF68818.1, SHF68844.1, asnC, lrp-10, SHF68954.1, SHF95771.1, SHF95790.1 -> Mixed, incl. Transcription regulator AsnC-like, and Enzyme binding
lrp-2, SHE41624.1, SHE41665.1, SHE41710.1, SHE41750.1, lrp-6 -> Mixed, incl. Enzyme binding, and Sodium:sulfate symporter transmembrane region
